A KEGG organism pathway
Organism: Catellatospora sp. IY07-71 (Prokaryotes > Bacteria > Actinomycetota > Catellatospora)
Genes are placed on KEGG's reference pathway by orthology. The organism may not use every step.

## Genes
* CS0771_42410: hypothetical protein [K02342; EC 2.7.7.7]
* dnaQ (CS0771_74410): DNA polymerase III subunit epsilon [K02342; EC 2.7.7.7]
* dnaE1 (CS0771_73450): DNA-directed DNA polymerase [K02337; EC 2.7.7.7]
* dnaX (CS0771_11250): DNA polymerase III subunit gamma and tau [K02343; EC 2.7.7.7]
* holB (CS0771_16790): DNA polymerase III subunit delta' [K02341; EC 2.7.7.7]
* holA (CS0771_00560): hypothetical protein [K02340; EC 2.7.7.7]
* dnaN_1 (CS0771_12980): DNA polymerase III subunit beta [K02338; EC 2.7.7.7]
* dnaN_2 (CS0771_35490): DNA polymerase III subunit beta [K02338; EC 2.7.7.7]
* dnaB (CS0771_13450): replicative DNA helicase [K02314; EC 5.6.2.3]
* CS0771_44700: hypothetical protein [K02316; EC 2.7.7.101]
* dnaG (CS0771_76820): DNA primase [K02316; EC 2.7.7.101]
* CS0771_01580: hypothetical protein [K03111]
* ssb (CS0771_13400): single-stranded DNA-binding protein [K03111]
* rnhA (CS0771_38320): ribonuclease H [K03469; EC 3.1.26.4]
* CS0771_22800: bifunctional RNase H/acid phosphatase [K22316; EC 3.1.26.4, 3.1.3.73]
* CS0771_23640: hypothetical protein [K03470; EC 3.1.26.4]
* CS0771_72580: DNA polymerase I [K02335; EC 2.7.7.7]
* ligA (CS0771_22420): DNA ligase [K01972; EC 6.5.1.2]

This pathway is DNA replication - Catellatospora sp. IY07-71.
KEGG pathway cati03030
Class: Genetic Information Processing > Replication and repair
